# Degradation of flavonoids - Thermus oshimai
KEGG pathway tos00946
Organism: Thermus oshimai (Prokaryotes > Bacteria > Deinococcota > Thermus)
Genes are placed on KEGG's reference pathway by orthology. The organism may not use every step.
Class: Metabolism > Biosynthesis of other secondary metabolites

[Reactions]
- Daidzin => Daidzein. Daidzin + H2O <=> Daidzein + beta-D-Glucose (R13051, EC 3.2.1.21). Catalysed by beta-glucosidase: Theos_2147, Theos_2285.
- Genistin => Genistein. Genistin + H2O <=> Genistein + beta-D-Glucose (R13052, EC 3.2.1.21). Catalysed by beta-glucosidase: Theos_2147, Theos_2285.
- Isoquercitrin => Quercetin. Isoquercitrin + H2O <=> Quercetin + beta-D-Glucose (R13065, EC 3.2.1.21). Catalysed by beta-glucosidase: Theos_2147, Theos_2285.
- Naringenin 7-O-beta-D-glucoside => Naringenin. Naringenin 7-O-beta-D-glucoside + H2O <=> Naringenin + beta-D-Glucose (R13081, EC 3.2.1.21). Catalysed by beta-glucosidase: Theos_2147, Theos_2285.
